One subsystem of Path2Models BMID000000141735, a genome-scale metabolic model of Theileria annulata strain Ankara: 12 reactions and 10 genes.
The model assigns no subsystems; reactions are grouped by the KEGG pathway of their KEGG reaction, so a group may be only a fragment of its pathway. Arrows are two-way because the pipeline did not curate directions.

reaction | equation | compartment | EC | gene rule | PMID
D-fructose-1,6-bisphosphate D-glyceraldehyde-3-phosphate-lyase (glycerone-phosphate-forming) | D-fructofuranose 1,6-bisphosphate(4-) <=> D-glyceraldehyde 3-phosphate + glycerone phosphate | intracellular | 4.1.2.13 | TA20060 | -
D-glyceraldehyde-3-phosphate:NAD+ oxidoreductase (phosphorylating) | H(+) + NADH(2-) + 3-phosphonato-D-glyceroyl phosphate(4-) <=> D-glyceraldehyde 3-phosphate + NAD(+) + phosphate | intracellular | 1.2.1.12, 1.2.1.13, 1.2.1.59 | TA08145 or TA15530 | -
D-glyceraldehyde-3-phosphate aldose-ketose-isomerase | glycerone phosphate <=> D-glyceraldehyde 3-phosphate | intracellular | 5.3.1.1 | TA08590 or TA10540 | -
D-glyceraldehyde-3-phosphate:NADP+ oxidoreductase (phosphorylating) | H(+) + 3-phosphonato-D-glyceroyl phosphate(4-) + NADPH <=> NADP(+) + D-glyceraldehyde 3-phosphate + phosphate | intracellular | 1.2.1.13, 1.2.1.59 | TA08145 or TA15530 | -
Sedoheptulose 1,7-bisphosphate D-glyceraldehyde-3-phosphate-lyase | D-erythrose 4-phosphate(2-) + glycerone phosphate <=> sedoheptulose 1,7-bisphosphate(4-) | intracellular | 4.1.2.-, 4.1.2.13 | TA20060 | -
ATP:3-phospho-D-glycerate 1-phosphotransferase | 3-phosphonato-D-glyceroyl phosphate(4-) + ADP <=> 3-phospho-D-glycerate + ATP | intracellular | 2.7.2.3 | TA06655 | -
D-ribose-5-phosphate aldose-ketose-isomerase | D-ribulose 5-phosphate(2-) <=> D-ribose 5-phosphate | intracellular | 5.3.1.20, 5.3.1.6 | TA18725 | -
D-Fructose-1,6-bisphosphate 1-phosphohydrolase | H2O + D-fructofuranose 1,6-bisphosphate(4-) <=> beta-D-fructofuranose 6-phosphate(2-) + phosphate | intracellular | 3.1.3.11 | TA13950 | -
L-Alanine:2-oxoglutarate aminotransferase | pyruvate + L-glutamate <=> 2-oxoglutarate + L-alanine zwitterion | intracellular | 2.6.1.2 | TA12970 | -
L-Aspartate:2-oxoglutarate aminotransferase | oxaloacetate + L-glutamate <=> 2-oxoglutarate + L-aspartate(1-) | intracellular | 2.6.1.1 | TA12970 | -
ATP:oxaloacetate carboxy-lyase (transphosphorylating;phosphoenolpyruvate-forming) | CO(2) + ADP + phosphoenolpyruvate <=> ATP + oxaloacetate | intracellular | 4.1.1.49 | TA20590 | -
phosphate:oxaloacetate carboxy-lyase (adding phosphate;phosphoenolpyruvate-forming) | H(+) + oxaloacetate + phosphate <=> CO(2) + H2O + phosphoenolpyruvate | intracellular | 4.1.1.31 | TA20590 | -

Genes: TA20060, TA08145, TA15530, TA08590, TA10540, TA06655, TA20590, TA18725, TA12970, TA13950

Subsystem: Carbon fixation in photosynthetic organisms